Organism: Dioscorea dumetorum
Source: MapMan bin assignment (PLAZA 5.0)

Gamma-glutamyl:cysteine ligase (2):
DDU059G0207, DDU745G0012

Synthetase (1):
DDU272G0146

MapMan bin: Redox homeostasis > glutathione-based redox regulation > glutathione biosynthesis
Identifier: 10.3.1
Parent bin: Redox homeostasis > glutathione-based redox regulation
Child terms with annotated genes: Redox homeostasis > glutathione-based redox regulation > glutathione biosynthesis > gamma-glutamyl:cysteine ligase (2); Redox homeostasis > glutathione-based redox regulation > glutathione biosynthesis > glutathione synthetase (GS) (1)
